Organism: Zea mays
Source: MapMan bin assignment (PLAZA 5.0)

Genes assigned to this bin (1):
- LOC100383193 (Protein plastid transcriptionally active 16 chloroplastic)

MapMan bin: RNA biosynthesis > organelle machinery > RNA polymerase activities > plastid-encoded RNA polymerase (PEP) complex > regulatory co-factor components > component TAC16
Identifier: 15.6.1.2.3.6
Parent bin: RNA biosynthesis > organelle machinery > RNA polymerase activities > plastid-encoded RNA polymerase (PEP) complex > regulatory co-factor components
